(R)-mevalonate biosynthesis in Blyttiomyces helicus

Class: Metabolic intermediate biosynthesis. Proteins placed by automatic annotation (unreviewed entries).

Sub-pathway: (R)-mevalonate from acetyl-CoA
Step 3 of 3: hydroxymethylglutaryl-CoA reductase (NADPH) (EC 1.1.1.34). Genes: BDK51DRAFT_24752 (A0A4V1IQ59)
  (R)-mevalonate + 2 NADP(+) + CoA = (3S)-3-hydroxy-3-methylglutaryl-CoA + 2 NADPH + 2 H(+) [RHEA:15989]
